Photosynthesis > calvin cycle > ribulose-1,5-bisphosphat carboxylase/oxygenase (RuBisCo) activity > RuBisCo heterodimer > large subunit
Populus trichocarpa, MapMan bin assignment (PLAZA 5.0)

Identifier: 1.2.1.1.1
Parent bin: Photosynthesis > calvin cycle > ribulose-1,5-bisphosphat carboxylase/oxygenase (RuBisCo) activity > RuBisCo heterodimer

Genes assigned to this bin (1):
- LOC127904144 (ribulose bisphosphate carboxylase large chain)
